# Amino acid metabolism > biosynthesis > pyruvate family > pyruvate-derived amino acids > ketol-acid reductoisomerase

Organism: Saccharum spontaneum
Source: MapMan bin assignment (PLAZA 5.0)

Genes assigned to this bin (7):
- Sspon.03G0010130-1P
- Sspon.03G0010130-3C
- Sspon.03G0010130-1A
- Sspon.03G0010130-2B
- Sspon.03G0010130-2P
- Sspon.03G0010130-3P
- Sspon.03G0010130-4D

Identifier: 4.1.3.2.2
Parent bin: Amino acid metabolism > biosynthesis > pyruvate family > pyruvate-derived amino acids
